Pathway: Lipoic acid metabolism - Hyperoodon ampullatus (northern bottlenose whale)
KEGG pathway hamp00785
Organism: Hyperoodon ampullatus (northern bottlenose whale)
Genes are placed on KEGG's reference pathway by orthology. The organism may not use every step.
Only part of this genome's gene assignments is listed here.
Class: Metabolism > Metabolism of cofactors and vitamins

## Glycine cleavage system (module M00621, partly present)
(1) Glycine + Lipoylprotein => [Protein]-S8-aminomethyldihydrolipoyllysine + CO2. Reaction R03425.
(2) [Protein]-S8-aminomethyldihydrolipoyllysine + Tetrahydrofolate <=> Dihydrolipoylprotein + 5,10-Methylenetetrahydrofolate + Ammonia (R04125, EC 2.1.2.10). Catalysed by glycine cleavage system T protein (aminomethyltransferase): AMT (307059429).
(3) Dihydrolipoylprotein <=> Lipoylprotein. Dihydrolipoylprotein + NAD+ <=> Lipoylprotein + NADH + H+ (R03815, EC 1.8.1.4). Catalysed by dihydrolipoyl dehydrogenase: LOC307049293 (307049293), LOC307057455 (307057455), DLD (307057827).
(4) From the substrate of step 2: Glycine + Tetrahydrofolate => Ammonia + 5,10-Methylenetetrahydrofolate. Glycine + Tetrahydrofolate + NAD+ <=> 5,10-Methylenetetrahydrofolate + Ammonia + CO2 + NADH + H+ (R01221, EC 1.4.1.27). Catalysed by dihydrolipoyl dehydrogenase: LOC307049293, LOC307057455, DLD; glycine cleavage system T protein (aminomethyltransferase): AMT.

## Further reactions
* Pyruvate + Thiamin diphosphate => 2-(alpha-Hydroxyethyl)thiamine diphosphate. Pyruvate + Thiamin diphosphate <=> 2-(alpha-Hydroxyethyl)thiamine diphosphate + CO2 (R00014, EC 1.2.4.1). Catalysed by pyruvate dehydrogenase E1 component subunit beta: PDHB (307059573).
* 2-(alpha-Hydroxyethyl)thiamine diphosphate + Enzyme N6-(lipoyl)lysine <=> [Dihydrolipoyllysine-residue acetyltransferase] S-acetyldihydrolipoyllysine + Thiamin diphosphate (R03270, EC 1.2.4.1). Catalysed by pyruvate dehydrogenase E1 component subunit beta: PDHB.
* Enzyme N6-(dihydrolipoyl)lysine <=> Enzyme N6-(lipoyl)lysine. Enzyme N6-(dihydrolipoyl)lysine + NAD+ <=> Enzyme N6-(lipoyl)lysine + NADH + H+ (R07618, EC 1.8.1.4). Catalysed by dihydrolipoyl dehydrogenase: LOC307049293, LOC307057455, DLD.
* 2-Oxoglutarate + Thiamin diphosphate => 3-Carboxy-1-hydroxypropyl-ThPP. 2-Oxoglutarate + Thiamin diphosphate <=> 3-Carboxy-1-hydroxypropyl-ThPP + CO2 (R00621, EC 1.2.4.2). Catalysed by 2-oxoglutarate dehydrogenase E1 component: OGDHL (307053088), OGDH (307057706).
* 3-Carboxy-1-hydroxypropyl-ThPP + Enzyme N6-(lipoyl)lysine <=> [Dihydrolipoyllysine-residue succinyltransferase] S-succinyldihydrolipoyllysine + Thiamin diphosphate (R03316, EC 1.2.4.2). Catalysed by 2-oxoglutarate dehydrogenase E1 component: OGDHL, OGDH.
* Links Thiamin diphosphate + 3-Methyl-2-oxobutanoic acid and 2-Methyl-1-hydroxypropyl-ThPP. 3-Methyl-2-oxobutanoic acid + Thiamin diphosphate <=> 2-Methyl-1-hydroxypropyl-ThPP + CO2 (R07599, EC 1.2.4.4). Catalysed by 2-oxoisovalerate dehydrogenase E1 component subunit alpha: BCKDHA (307066447).
* Links 2-Methyl-1-hydroxypropyl-ThPP + Enzyme N6-(lipoyl)lysine and Thiamin diphosphate + [Dihydrolipoyllysine-residue (2-methylpropanoyl)transferase] S-(2-methylpropanoyl)dihydrolipoyllysine. 2-Methyl-1-hydroxypropyl-ThPP + Enzyme N6-(lipoyl)lysine <=> [Dihydrolipoyllysine-residue (2-methylpropanoyl)transferase] S-(2-methylpropanoyl)dihydrolipoyllysine + Thiamin diphosphate (R07600, EC 1.2.4.4). Catalysed by 2-oxoisovalerate dehydrogenase E1 component subunit alpha: BCKDHA.
* Links Thiamin diphosphate + 4-Methyl-2-oxopentanoate and 3-Methyl-1-hydroxybutyl-ThPP. 4-Methyl-2-oxopentanoate + Thiamin diphosphate <=> 3-Methyl-1-hydroxybutyl-ThPP + CO2 (R07601, EC 1.2.4.4). Catalysed by 2-oxoisovalerate dehydrogenase E1 component subunit alpha: BCKDHA.
* Links 3-Methyl-1-hydroxybutyl-ThPP + Enzyme N6-(lipoyl)lysine and Thiamin diphosphate + [Dihydrolipoyllysine-residue (2-methylpropanoyl)transferase] S-(3-methylbutanoyl)dihydrolipoyllysine. 3-Methyl-1-hydroxybutyl-ThPP + Enzyme N6-(lipoyl)lysine <=> [Dihydrolipoyllysine-residue (2-methylpropanoyl)transferase] S-(3-methylbutanoyl)dihydrolipoyllysine + Thiamin diphosphate (R07602, EC 1.2.4.4). Catalysed by 2-oxoisovalerate dehydrogenase E1 component subunit alpha: BCKDHA.
* Links Thiamin diphosphate + (S)-3-Methyl-2-oxopentanoic acid and 2-Methyl-1-hydroxybutyl-ThPP. (S)-3-Methyl-2-oxopentanoic acid + Thiamin diphosphate <=> 2-Methyl-1-hydroxybutyl-ThPP + CO2 (R07603, EC 1.2.4.4). Catalysed by 2-oxoisovalerate dehydrogenase E1 component subunit alpha: BCKDHA.
* Links 2-Methyl-1-hydroxybutyl-ThPP + Enzyme N6-(lipoyl)lysine and Thiamin diphosphate + [Dihydrolipoyllysine-residue (2-methylpropanoyl)transferase] S-(2-methylbutanoyl)dihydrolipoyllysine. 2-Methyl-1-hydroxybutyl-ThPP + Enzyme N6-(lipoyl)lysine <=> [Dihydrolipoyllysine-residue (2-methylpropanoyl)transferase] S-(2-methylbutanoyl)dihydrolipoyllysine + Thiamin diphosphate (R07604, EC 1.2.4.4). Catalysed by 2-oxoisovalerate dehydrogenase E1 component subunit alpha: BCKDHA.
* [Dihydrolipoyllysine-residue succinyltransferase] S-glutaryldihydrolipoyllysine => Enzyme N6-(dihydrolipoyl)lysine + Glutaryl-CoA. Glutaryl-CoA + Enzyme N6-(dihydrolipoyl)lysine <=> CoA + [Dihydrolipoyllysine-residue succinyltransferase] S-glutaryldihydrolipoyllysine (R02571, EC 2.3.1.61). Catalysed by 2-oxoglutarate dehydrogenase E2 component (dihydrolipoamide succinyltransferase): DLST (307050476).
* [Dihydrolipoyllysine-residue succinyltransferase] S-succinyldihydrolipoyllysine => Succinyl-CoA + Enzyme N6-(dihydrolipoyl)lysine. Succinyl-CoA + Enzyme N6-(dihydrolipoyl)lysine <=> CoA + [Dihydrolipoyllysine-residue succinyltransferase] S-succinyldihydrolipoyllysine (R02570, EC 2.3.1.61). Catalysed by 2-oxoglutarate dehydrogenase E2 component (dihydrolipoamide succinyltransferase): DLST.
* (R)-Lipoate => Lipoyl-AMP. ATP + (R)-Lipoate <=> Diphosphate + Lipoyl-AMP (R07770, EC 6.3.1.20). Catalysed by medium-chain acyl-CoA ligase / lipoate-activating enzyme: LOC307062589 (307062589), LOC307063319 (307063319).
